A KEGG organism pathway
Organism: Ovis aries (sheep) (Eukaryotes > Animals > Mammals > Artiodactyla)
The steps and any description are KEGG's general ones. This genome's genes are matched to them by orthology.

[Reactions]
* 2-Aminoethylphosphonate => CMP-2-aminoethylphosphonate. CTP + 2-Aminoethylphosphonate <=> Diphosphate + CMP-2-aminoethylphosphonate (R04247, EC 2.7.7.14). Catalysed by ethanolamine-phosphate cytidylyltransferase: PCYT2 (101113687).
* CMP-2-aminoethylphosphonate => Diacylglyceryl-2-aminoethylphosphonate. CMP-2-aminoethylphosphonate + 1,2-Diacyl-sn-glycerol <=> CMP + Diacylglyceryl-2-aminoethylphosphonate (R04920, EC 2.7.8.1). Catalysed by ethanolaminephosphotransferase: SELENOI (101110487); choline/ethanolamine phosphotransferase: CEPT1 (101112775).
* N-Trimethyl-2-aminoethylphosphonate => CMP-N-trimethyl-2-aminoethylphosphonate. CTP + N-Trimethyl-2-aminoethylphosphonate <=> Diphosphate + CMP-N-trimethyl-2-aminoethylphosphonate (R02590, EC 2.7.7.15). Catalysed by choline-phosphate cytidylyltransferase: PCYT1B (101115344), PCYT1A (101120976).
* CMP-N-trimethyl-2-aminoethylphosphonate => Diacylglyceryl-N-trimethyl-2-aminoethylphosphonate. CMP-N-trimethyl-2-aminoethylphosphonate + 1,2-Diacyl-sn-glycerol <=> CMP + Diacylglyceryl-N-trimethyl-2-aminoethylphosphonate (R04922, EC 2.7.8.2). Catalysed by diacylglycerol cholinephosphotransferase: CHPT1 (101108821); choline/ethanolamine phosphotransferase: CEPT1.

The pathway described above: Phosphonate and phosphinate metabolism - Ovis aries (sheep)
KEGG pathway oas00440
Class: Metabolism > Metabolism of other amino acids

Natural products containing carbon-phosphorous bonds, so-called C-P compounds, are derivatives of phosphonate and phosphinate with substitution of alkyl group for hydrogen of phosphorus-hydrogen bonds. C-P compounds have been found in many organisms, but only protists and bacteria, mostly Actinobacteria, have biosynthetic capacity. A common reaction in the biosynthetic pathway is C-P bond forming reaction from phosphoenolpyruvate (PEP) to phosphonopyruvate (PnPy) catalyzed by PEP phosphomutase. 2-Aminoethylphosphonate (AEP) is the most abundant C-P compound in the natural world. AEP derivatives include phosphonoprotein, phosphonoglycan, and phosphonolipid. Other known C-P compounds are bioactive substances used in medicine (antibiotics) and agriculture (herbicide) such as fosfomycin, FR-33289, rhizocticin, and bialaphos.
